Aromatic Compound degradation in Thermogemmatispora onikobensis NBRC 111776
Subsystem of EMBL GEMs Thermogemmatispora onikobensis NBRC 111776, a genome-scale metabolic model of Thermogemmatispora onikobensis NBRC 111776. It holds 12 reactions and 7 genes.
The model file names no subsystems; reactions are grouped by the subsystem or pathway that their identifiers have in BiGG, VMH, KEGG or MetaCyc, so a group may be only a fragment of its pathway.

reaction | equation | compartment | EC | gene rule | PMID
3-hydroxypimeloyl-CoA dehydrogenase | NAD+ + 3-Hydroxypimelyl-CoA <-> H+ + NADH + 3-Oxopimeloyl-CoA | cytosol | 1.1.1.35 | WP_069801258.1 | -
Oxopimelylcoa:glutarylcoa acyltransferase | CoA + 3-Oxopimeloyl-CoA <-> Acetyl-CoA + 5 H+ + Glutaryl-CoA | cytosol | 2.3.1.16 | WP_069805295.1 | -
Benzoate CoA ligase | ATP + CoA + 4 H+ + Benzoate -> AMP + Diphosphate + Benzoyl-CoA | cytosol | 6.2.1.25 | WP_069803259.1 | -
BenzoylCoA reductase (Ech associated, periplasm) 6 protons | 6 H+ [periplasm] + Benzoyl-CoA [cytosol] + Ferredoxin (reduced form 4:2) [cytosol] <-> 4 H+ [cytosol] + Cyclohexa-1,5-dienecarbonyl-CoA [cytosol] + Ferredoxin (oxidized form 4:2) [cytosol] | several | - | - | -
Cyclohexa-1,5-dienecarbonyl-CoA hydro-lyase | H2O + Cyclohexa-1,5-dienecarbonyl-CoA <-> 6-Hydroxycyclohex-1-ene-1-carboxyl-CoA | cytosol | 4.2.1.100 | - | -
6-hydroxycyclohex-1-ene-1-carbonyl CoA dehydrogenase | NAD+ + 6-Hydroxycyclohex-1-ene-1-carboxyl-CoA <-> 5 H+ + NADH + 6-oxocyclohex-1-ene-1-carboxyl-CoA | cytosol | 1.1.1.368 | - | -
Benzoylsuccinyl-CoA thiolase | CoA + 4 H+ + O-Succinylbenzoyl-CoA <-> Succinyl-CoA + Benzoyl-CoA | cytosol | - | - | -
Succinyl:benzoate CoA transferase | 4 H+ + Succinyl-CoA + Benzoate <-> Succinate + Benzoyl-CoA | cytosol | - | WP_084657919.1 | -
Succinyl:4-hydroxybenzoate CoA transferase | 4-Hydroxybenzoate + Succinyl-CoA <-> Succinate + 4 hydroxybenoyl CoA | cytosol | - | WP_084657919.1 | -
4-hydroxybenzoylCoA reducatse | 6 H+ + 4 hydroxybenoyl CoA + Ferredoxin (reduced form 4:2) -> H2O + Benzoyl-CoA + Ferredoxin (oxidized form 4:2) | cytosol | - | WP_069803680.1 and WP_069804348.1 and WP_084658295.1 | -
4-hydroxybenzoate--coenzyme A ligase | 4-Hydroxybenzoate + ATP + CoA -> AMP + Diphosphate + 4 hydroxybenoyl CoA | cytosol | 6.2.1.27 | WP_069803259.1 | -
6-oxo-cyclohex-1-ene-carbonyl-CoA hydrolase | 3-Hydroxypimelyl-CoA -> 4 H+ + 2 H2O + 6-oxocyclohex-1-ene-1-carboxyl-CoA | cytosol | 3.7.1.21 | - | -

Genes: WP_069801258.1, WP_069803680.1, WP_069804348.1, WP_084658295.1, WP_069803259.1, WP_069805295.1, WP_084657919.1